Carbohydrate-active enzymes of one genome, by CAZy family (locus or protein name [GenBank protein]).
GlycosylTransferases (GT) in 5 proteins; Carbohydrate Esterases (CE) in 1 proteins

GT2+CE4
  X794_04810 [AII61131.1]
GT4
  X794_04250 [AII61032.1]
  X794_00860 [AII60399.1]
  X794_04370 [AII61053.1]
GT55
  X794_05800 [AII61319.1]

This is Dehalococcoides mccartyi CG5.